# A0A8I5ZUP2
Organism: Rattus norvegicus (translated from human by orthology)
Identifier: A0A8I5ZUP2

Regulation collected from pathway and interaction resources:
Foxp3 regulates transcription of A0A8I5ZUP2 [HTRIdb; PMID 20554955]